2763656.3 (emmamglass/ProbioticsAndWomensHealth): Ubiquinone and other terpenoid-quinone biosynthesis
Organism: Guopingia tenuis
9 reactions and 12 genes.
The model file names no subsystems; reactions are grouped by the subsystem or pathway that their identifiers have in BiGG, VMH, KEGG or MetaCyc, so a group may be only a fragment of its pathway.
Gene identifiers with a prefix, such as tbh:Tbon_07090, appear to be sequence matches in KEGG and can belong to other species.

reaction | equation | compartment | EC | gene rule | PMID
R08774 | 2-Polyprenyl-6-methoxy-1,4-benzoquinone + S-Adenosyl-L-methionine ⇌ 2-Polyprenyl-3-methyl-6-methoxy-1,4-benzoquinone + S-Adenosyl-homocysteine + H+ | cytosol | 2.1.1.201 | tbh:Tbon_07090 or asip:AQUSIP_21950 | -
S-Adenosyl-L-Methione:Demethylmenaquinone Methyltransferase | 2dmmq7 + S-Adenosyl-L-methionine ⇌ S-Adenosyl-homocysteine + H+ + mql7 | cytosol | 2.1.1.163 | tbh:Tbon_07090 or asip:AQUSIP_21950 | -
S-adenosyl-L-methione:demethylmenaquinol methyltransferase | Demethylmenaquinol + S-Adenosyl-L-methionine ⇌ S-Adenosyl-homocysteine + H+ + Menaquinol | cytosol | 2.1.1.163 | tbh:Tbon_07090 or asip:AQUSIP_21950 | -
Nadh:Menaquinone Oxidoreductase | mql7 + NADH + H+ ⇌ Menaquinol + NAD | cytosol | 1.6.5.2 | eke:EK0264_06145 or mmyr:MXMO3_00343 or dat:HRM2_16600 or nth:Nther_0880 or bmyc:DJ92_291 | -
rxn03397_c | 2-Octaprenyl-6-methoxy-1,4-benzoquinone + S-Adenosyl-L-methionine → 2-Octaprenyl-3-methyl-6-methoxy-1,4-benzoquinone + S-Adenosyl-homocysteine + H+ | cytosol | 2.1.1.201 | tbh:Tbon_07090 or asip:AQUSIP_21950 | -
rxn04674 | Demethylphylloquinone + S-Adenosyl-L-methionine → Vitamin K1 + S-Adenosyl-homocysteine + H+ | cytosol | 2.1.1.163 | tbh:Tbon_07090 or asip:AQUSIP_21950 | -
4-Hydroxybenzoyl-CoA hydrolase | 4-Hydroxybenzoyl-CoA + H2O → 4-Hydroxybenzoate + CoA + H+ | cytosol | 3.1.2.23 | cmai:BFX80_09195 or pmy:Pmen_1273 | -
Tyrosine Transaminase | L-Tyrosine + 2-Oxoglutarate ⇌ p-hydroxyphenylpyruvate + L-Glutamate | cytosol | 2.6.1.1, 2.6.1.5, 2.6.1.57 | cmiu:B1H56_08455 or cmiu:B1H56_14150 | -
Sephchc Synthase | Isochorismate + 2-Oxoglutarate + H+ → 2-Succinyl-5-enolpyruvyl-6-hydroxy-3-cyclohexene-1-carboxylate + CO2 | cytosol | 2.2.1.9 | tpi:TREPR_2540 | -